MapMan bin: External stimuli response > light > UV-A/blue light > phototropin-mediated photoperception > phototropin photoreceptor
Species: Brassica napus
Database: MapMan bin assignment (PLAZA 5.0)
Identifier: 26.1.2.2.1
Parent bin: External stimuli response > light > UV-A/blue light > phototropin-mediated photoperception

Genes assigned to this bin (8):
A02p07940 C03p14540 A10p16050 A03p12390 A06p26920 C03p67140 C02p13580 C09p50040
